MapMan bin: Carbohydrate metabolism > mannose metabolism
Species: Oropetium thomaeum
Database: MapMan bin assignment (PLAZA 5.0)
Identifier: 3.6
Parent bin: Carbohydrate metabolism
Child terms with annotated genes: Carbohydrate metabolism > mannose metabolism > phosphomannose isomerase (PMI) (1); Carbohydrate metabolism > mannose metabolism > phosphomannomutase (2); Carbohydrate metabolism > mannose metabolism > aldose 6-phosphate reductase (2); Carbohydrate metabolism > mannose metabolism > phosphosugar phosphatase (4)

Carbohydrate metabolism > mannose metabolism > phosphomannose isomerase (PMI) (1):
Ot_Chr3_g06999

Carbohydrate metabolism > mannose metabolism > phosphomannomutase (2):
Ot_Chr2_g06282 Ot_Chr7_g13205

Carbohydrate metabolism > mannose metabolism > aldose 6-phosphate reductase (2):
Ot_Chr1_g14213, Ot_Chr1_g14214

Carbohydrate metabolism > mannose metabolism > phosphosugar phosphatase (4):
Ot_Chr1_g20095, Ot_Chr1_gn30992, Ot_Chr10_g16888, Ot_Chr10_g16887
